One subsystem of EMBL GEMs Angelakisella massiliensis Marseille P3217, a genome-scale metabolic model of Angelakisella massiliensis Marseille P3217: 5 reactions and 4 genes.
The model file names no subsystems; reactions are grouped by the subsystem or pathway that their identifiers have in BiGG, VMH, KEGG or MetaCyc, so a group may be only a fragment of its pathway.

1. Malic enzyme (NAD), EC 1.1.1.39
   L-Malate + NAD+ => CO2 + NADH + Pyruvate  (cytosol)
   Genes: WP_071433767.1 or WP_071435043.1

2. Malic enzyme (NADP), EC 1.1.1.40
   L-Malate + NADP+ => CO2 + NADPH + Pyruvate  (cytosol)
   Genes: WP_071435043.1

3. Inorganic diphosphatase, EC 3.6.1.1
   H2O + Diphosphate => H+ + 2 Phosphate  (cytosol)
   Genes: WP_071431322.1

4. Inorganic triphosphatase, EC 3.6.1.25
   H2O + Inorganic triphosphate => H+ + Phosphate + Diphosphate  (cytosol)
   Genes: WP_071431322.1

5. Phosphoenolpyruvate carboxykinase, EC 4.1.1.49
   ATP + Oxaloacetate => ADP + CO2 + Phosphoenolpyruvate  (cytosol)
   Genes: WP_071435058.1

Genes: WP_071433767.1, WP_071435043.1, WP_071431322.1, WP_071435058.1

Subsystem: Anaplerotic Reactions